PpGpp biosynthesis in Arenimonas composti TR7-09 = DSM 18010

Class: Purine metabolism. Proteins placed by automatic annotation (unreviewed entries).

Sub-pathway: ppGpp from GDP
Step 1 of 1: guanosine-3',5'-bis(diphosphate) 3'-diphosphatase (EC 3.1.7.2). Genes: P873_11385 (A0A091B9P0)
  guanosine 3',5'-bis(diphosphate) + H2O = GDP + diphosphate + H(+) [RHEA:14253]
